TRNA-queuosine biosynthesis in Fulvivirga imtechensis AK7

Class: tRNA modification. Proteins placed by automatic annotation (unreviewed entries).

Member: tRNA-guanosine(34) preQ1 transglycosylase (EC 2.4.2.29). Genes: tgt (C900_03677, L8JQL5)
  7-aminomethyl-7-carbaguanine + guanosine(34) in tRNA = 7-aminomethyl-7-carbaguanosine(34) in tRNA + guanine [RHEA:24104]
Member: S-adenosylmethionine:tRNA ribosyltransferase-isomerase (EC 2.4.99.17). Genes: queA (C900_01560, L8JXP8), queA (C900_01136, L8JZY3)
  7-aminomethyl-7-carbaguanosine(34) in tRNA + S-adenosyl-L-methionine = epoxyqueuosine(34) in tRNA + adenine + L-methionine + 2 H(+) [RHEA:32155]
Member: epoxyqueuosine reductase (EC 1.17.99.6). Genes: queG (C900_02767, L8JR24)
  epoxyqueuosine(34) in tRNA + AH2 = queuosine(34) in tRNA + A + H2O [RHEA:32159]
